Organism: Setaria viridis
Source: MapMan bin assignment (PLAZA 5.0)

Genes assigned to this bin (3):
- LOC117837070 (uncharacterized LOC117837070)
- LOC117843217 (uncharacterized LOC117843217)
- LOC117857670 (uncharacterized LOC117857670)

MapMan bin: Multi-process regulation > Programmed Cell Death (PCD) system > PCD regulatory factor (ILP)
Identifier: 27.2.10
Parent bin: Multi-process regulation > Programmed Cell Death (PCD) system
